EMBL GEMs Anoxybacillus amylolyticus DSM 15939: Murein Recycling
Organism: Anoxybacillus amylolyticus DSM 15939
4 reactions and 6 genes.
The model file names no subsystems; reactions are grouped by the subsystem or pathway that their identifiers have in BiGG, VMH, KEGG or MetaCyc, so a group may be only a fragment of its pathway.

- L-alanine-L-glutamate + H2O => L-Alanine + L-Glutamate in the cytosol. L-alanyl-gamma-L-glutamate peptidase (EC 3.4.13.18), encoded by WP_066326074.1.
- H2O + Two disacharide linked murein units, tripeptide crosslinked tripeptide (A2pm->A2pm) (middle of chain) => Two linked disacharide tripeptide murein units (uncrosslinked, middle of chain) in the periplasm. Murein L,D-endopeptidase (murein3px3p) (periplasm), encoded by WP_066323931.1 or WP_066327052.1 or WP_066327683.1.
- Two linked disacharide tripeptide murein units (uncrosslinked, middle of chain) => 2 N-Acetyl-D-glucosamine(anhydrous)N-Acetylmuramyl-tripeptide in the periplasm. Murein lytic transglycosylase (murein3p3p) (periplasm), encoded by WP_066323294.1.
- N-Acetyl-D-glucosamine(anhydrous)N-Acetylmuramyl-tripeptide + H2O => L-alanine-D-glutamate-meso-2,6-diaminoheptanedioate + N-Acetyl-D-glucosamine(anhydrous)N-Acetylmuramic acid in the periplasm. N-Acetyl-D-glucosamine(anhydrous)N-Acetylmuramyl-tripeptide amidase (periplasm), encoded by WP_066322826.1.

Genes: WP_066322826.1, WP_066326074.1, WP_066323931.1, WP_066327052.1, WP_066327683.1, WP_066323294.1